# Coenzyme metabolism > prenylquinone biosynthesis > accessory protein activities > accessory protein (COQ9)

Organism: Avicennia marina
Source: MapMan bin assignment (PLAZA 5.0)

Genes assigned to this bin (1):
- MSTRG.10500

Identifier: 7.8.5.3
Parent bin: Coenzyme metabolism > prenylquinone biosynthesis > accessory protein activities
